One subsystem of EMBL GEMs Mycobacterium confluentis DSM 44017, a genome-scale metabolic model of Mycobacterium confluentis DSM 44017: 89 reactions and 88 genes.
The model file names no subsystems; reactions are grouped by the subsystem or pathway that their identifiers have in BiGG, VMH, KEGG or MetaCyc, so a group may be only a fragment of its pathway.

- H+ [extracellular space] + 2-Phosphoglycolate [extracellular space] <=> 2-Phosphoglycolate [cytosol] + H+ [cytosol]. 2 Phosphoglycolate transport inout via proton symport, no gene assigned.
- L Arabinitol [extracellular space] <=> L Arabinitol [cytosol]. L arabinitol transport via passive diffusion, no gene assigned.
- Acetyl-cystine-bimane [cytosol] <=> Acetyl-cystine-bimane [extracellular space]. ACYSBMNt, no gene assigned.
- Adenosine [extracellular space] + H+ [extracellular space] => Adenosine [cytosol] + H+ [cytosol]. Adenosine transport in via proton symport, encoded by WP_085151088.1.
- L-Aspartate [extracellular space] + H+ [extracellular space] <=> L-Aspartate [cytosol] + H+ [cytosol]. L aspartate reversible transport via proton symport, encoded by WP_085152235.1.
- Beta-Alanine [extracellular space] + H+ [extracellular space] => Beta-Alanine [cytosol] + H+ [cytosol]. Beta Alanine transport in via proton symport, encoded by WP_085150521.1.
- Bimane [cytosol] <=> Bimane [extracellular space]. BMNt, no gene assigned.
- ATP [cytosol] + H2O [cytosol] + Butanesulfonate [extracellular space] => ADP [cytosol] + H+ [cytosol] + Phosphate [cytosol] + Butanesulfonate [cytosol]. Butanesulfonate transport via ABC system, encoded by WP_085150454.1 and WP_085150468.1 and WP_085157264.1.
- ATP [cytosol] + Calcium [cytosol] + H2O [cytosol] => ADP [cytosol] + H+ [cytosol] + Phosphate [cytosol] + Calcium [extracellular space]. Calcium efflux  via ABC system (EC 3.6.3, 3.6.3.8), encoded by WP_085153660.1.
- ATP [cytosol] + Cadmium [cytosol] + H2O [cytosol] => ADP [cytosol] + H+ [cytosol] + Phosphate [cytosol] + Cadmium [extracellular space]. Cadmium transport out via ABC system (EC 3.6.3.46), encoded by WP_085153408.1.
- ATP [cytosol] + H2O [cytosol] + Choline [extracellular space] => ADP [cytosol] + Choline [cytosol] + H+ [cytosol] + Phosphate [cytosol]. Choline transport via ABC system, encoded by WP_085154262.1 and WP_085154264.1 and WP_085154266.1 and WP_085154268.1.
- Co2+ [cytosol] <=> Co2+ [extracellular space]. Cobalt (Co+2) transport via diffusion (extracellular to cytoplasm), encoded by WP_085154053.1.
- ATP [cytosol] + H2O [cytosol] + L-Carnitine [extracellular space] => ADP [cytosol] + L-Carnitine [cytosol] + H+ [cytosol] + Phosphate [cytosol]. L-carnitine transport via ABC system, encoded by WP_085154262.1 and WP_085154264.1 and WP_085154266.1 and WP_085154268.1.
- Cytosine [extracellular space] + H+ [extracellular space] => Cytosine [cytosol] + H+ [cytosol]. Cytosine transport in via proton symport, encoded by WP_085151088.1 or WP_085154296.1.
- ATP [cytosol] + H2O [cytosol] + Crotonobetaine [extracellular space] => ADP [cytosol] + Crotonobetaine [cytosol] + H+ [cytosol] + Phosphate [cytosol]. Crotonobetaine transport in via ABC system, no gene assigned.
- Dodecanoate (n-C12:0) [periplasm] + H+ [periplasm] => Dodecanoate (n-C12:0) [cytosol] + H+ [cytosol]. Dodecanoate transport via proton symport, encoded by WP_085150920.1.
- H+ [extracellular space] + D-Serine [extracellular space] <=> H+ [cytosol] + D-Serine [cytosol]. D-serine transport via proton symport, no gene assigned.
- Ethanolamine [extracellular space] + H+ [extracellular space] => Ethanolamine [cytosol] + H+ [cytosol]. Ethanolamine transport inout via proton symport, encoded by WP_085152226.1 or WP_085154384.1.
- ATP [cytosol] + H2O [cytosol] + Ethanesulfonate [extracellular space] => ADP [cytosol] + H+ [cytosol] + Phosphate [cytosol] + Ethanesulfonate [cytosol]. Ethanesulfonate transport via ABC system, encoded by WP_085150454.1 and WP_085150468.1 and WP_085157264.1.
- ATP [cytosol] + H2O [cytosol] + Fe2+ [extracellular space] => ADP [cytosol] + Fe2+ [cytosol] + H+ [cytosol] + Phosphate [cytosol]. Iron (II) transport via ABC system, encoded by (WP_085150898.1 and WP_085150899.1) or (WP_085151198.1 and WP_085151199.1 and WP_085151200.1).
- ATP [cytosol] + H2O [cytosol] + Fe3+ [extracellular space] => ADP [cytosol] + Fe3+ [cytosol] + H+ [cytosol] + Phosphate [cytosol]. Iron (III) transport via ABC system (EC 3.6.3.30), encoded by WP_085150898.1 and WP_085150899.1.
- Fe3+ [extracellular space] => Fe3+ [cytosol]. Ferric iron uptake, plasma membrane, encoded by WP_085154994.1 and WP_085154996.1 and WP_085155405.1.
- Phosphoenolpyruvate [cytosol] + D-Fructose [extracellular space] => D-Fructose 1-phosphate [cytosol] + Pyruvate [cytosol]. D-fructose transport via PEP:Pyr PTS, encoded by (WP_085151365.1 and WP_085151368.1) or (WP_068245498.1 and WP_085151365.1 and WP_085151368.1).
- D-Fructose [periplasm] + H+ [periplasm] => D-Fructose [cytosol] + H+ [cytosol]. D-fructose transport in via proton symport (periplasm), encoded by WP_085155634.1.
- Fumarate [extracellular space] + H+ [extracellular space] <=> Fumarate [cytosol] + H+ [cytosol]. Fumarate reversible transport via symport, encoded by WP_085155625.1.
- H+ [extracellular space] + D Galactarate [extracellular space] => H+ [cytosol] + D Galactarate [cytosol]. Galactarate transport in via proton symport, encoded by WP_085153537.1.
- D-Galacturonate [extracellular space] + H+ [extracellular space] <=> D-Galacturonate [cytosol] + H+ [cytosol]. D-galacturonate transport via proton symport, reversible, encoded by WP_085153537.1.
- Phosphoenolpyruvate [cytosol] + D-Glucosamine [extracellular space] => D-Glucosamine 6-phosphate [cytosol] + Pyruvate [cytosol]. D-glucosamine transport via PEP:Pyr PTS, encoded by WP_068245498.1 and WP_085151365.1 and WP_085155301.1.
- ATP [cytosol] + H2O [cytosol] + D-Glucose [extracellular space] => ADP [cytosol] + D-Glucose [cytosol] + H+ [cytosol] + Phosphate [cytosol]. D-glucose transport via ABC system (EC 3.6.3.17), encoded by WP_085154045.1 and WP_085154047.1 and WP_085154049.1.
- Phosphoenolpyruvate [cytosol] + D-Glucose [extracellular space] => D-Glucose 6-phosphate [cytosol] + Pyruvate [cytosol]. D-glucose transport via PEP:Pyr PTS, encoded by WP_068245498.1 and WP_085151365.1 and WP_085155301.1.
- D-Glucuronate [extracellular space] + H+ [extracellular space] <=> D-Glucuronate [cytosol] + H+ [cytosol]. D-glucuronate transport via proton symport, reversible, encoded by WP_085153537.1.
- ATP [cytosol] + H2O [cytosol] + L-Glutamine [extracellular space] => ADP [cytosol] + L-Glutamine [cytosol] + H+ [cytosol] + Phosphate [cytosol]. L-glutamine transport via ABC system (EC 3.6.3.21), encoded by (WP_085154320.1 and WP_085154322.1) or (WP_085151871.1 and WP_085152582.1 and WP_085152584.1 and WP_085152585.1).
- ATP [cytosol] + H2O [cytosol] + L-Glutamate [extracellular space] => ADP [cytosol] + L-Glutamate [cytosol] + H+ [cytosol] + Phosphate [cytosol]. L-glutamate transport via ABC system (EC 3.6.3.21), encoded by WP_085150480.1 and WP_085150482.1.
- L-Glutamate [extracellular space] + H+ [extracellular space] <=> L-Glutamate [cytosol] + H+ [cytosol]. L glutamate transport via proton symport  reversible, encoded by WP_085152235.1.
- ATP [cytosol] + H2O [cytosol] + Glycine betaine [extracellular space] => ADP [cytosol] + Glycine betaine [cytosol] + H+ [cytosol] + Phosphate [cytosol]. Glycine betaine transport via ABC system, encoded by WP_085154262.1 and WP_085154264.1 and WP_085154266.1 and WP_085154268.1.
- Glycine betaine [extracellular space] + H+ [extracellular space] <=> Glycine betaine [cytosol] + H+ [cytosol]. Glycine betaine transport via proton symport, reversible, no gene assigned.
- H+ [periplasm] + Hexadecanoate (n-C16:0) [periplasm] => H+ [cytosol] + Hexadecanoate (n-C16:0) [cytosol]. Hexadecanoate transport via proton symport, encoded by WP_085149992.1.
- ATP [cytosol] + H2O [cytosol] + Hexanesulfonate [extracellular space] => ADP [cytosol] + H+ [cytosol] + Phosphate [cytosol] + Hexanesulfonate [cytosol]. Hexanesulfonate transport via ABC system, encoded by WP_085150454.1 and WP_085150468.1 and WP_085157264.1.
- Hg2+ [extracellular space] <=> Hg2+ [cytosol]. Mercury transport, encoded by WP_085149085.1.
- H+ [extracellular space] + L-Histidine [extracellular space] <=> H+ [cytosol] + L-Histidine [cytosol]. L histidine reversible transport via proton symport, encoded by WP_085152091.1 or WP_085152662.1.
- H+ [extracellular space] + L-Isoleucine [extracellular space] <=> H+ [cytosol] + L-Isoleucine [cytosol]. L isoleucine reversible transport via proton symport, encoded by WP_085156194.1 and WP_085156197.1.
- H+ [extracellular space] + Inosine [extracellular space] => H+ [cytosol] + Inosine [cytosol]. Inosine transport in via proton symport, encoded by WP_085151088.1.
- ATP [cytosol] + H2O [cytosol] + Isethionate [extracellular space] => ADP [cytosol] + H+ [cytosol] + Phosphate [cytosol] + Isethionate [cytosol]. Isethionate transport via ABC system, encoded by WP_085150454.1 and WP_085150468.1 and WP_085157264.1.
- ATP [cytosol] + H2O [cytosol] + Lactose [extracellular space] => ADP [cytosol] + H+ [cytosol] + Lactose [cytosol] + Phosphate [cytosol]. Lactose transport via ABC system (import), encoded by WP_085151292.1 and WP_085151293.1 and WP_085151294.1.
- H+ [extracellular space] + L-Leucine [extracellular space] <=> H+ [cytosol] + L-Leucine [cytosol]. L leucine reversible transport via proton symport, encoded by WP_085156194.1 and WP_085156197.1.
- L-Lactate [cytosol] + H+ [extracellular space] => H+ [cytosol] + L-Lactate [extracellular space]. L LACt3, encoded by WP_085157084.1.
- H+ [extracellular space] + L-Malate [extracellular space] <=> H+ [cytosol] + L-Malate [cytosol]. L malate reversible transport via proton symport, encoded by WP_085155625.1.
- ATP [cytosol] + H2O [cytosol] + Maltose [extracellular space] => ADP [cytosol] + H+ [cytosol] + Maltose [cytosol] + Phosphate [cytosol]. Maltose transport via ABC system (EC 3.6.3.19), encoded by WP_085154045.1 and WP_085154047.1 and WP_085154049.1.
- ATP [cytosol] + H2O [cytosol] + Maltoheptaose [extracellular space] => ADP [cytosol] + H+ [cytosol] + Maltoheptaose [cytosol] + Phosphate [cytosol]. MALTHPabc, encoded by WP_085154045.1 and WP_085154047.1 and WP_085154049.1.
- ATP [cytosol] + H2O [cytosol] + Maltotriose [extracellular space] => ADP [cytosol] + H+ [cytosol] + Maltotriose [cytosol] + Phosphate [cytosol]. Maltotriose transport via ABC system (EC 3.6.3), no gene assigned.
- ATP [cytosol] + H2O [cytosol] + L-Methionine [extracellular space] => ADP [cytosol] + H+ [cytosol] + L-Methionine [cytosol] + Phosphate [cytosol]. L-methionine transport via ABC system, encoded by WP_085152122.1 and WP_085152123.1 and WP_085152124.1.
- Magnesium [extracellular space] => Magnesium [cytosol]. Magnesium transport in/out via permease (no H+), encoded by WP_085148209.1 or WP_085154034.1 or WP_085154053.1.
- H+ [extracellular space] + Mn2+ [extracellular space] => H+ [cytosol] + Mn2+ [cytosol]. Manganese transport in via proton symport, encoded by WP_085151222.1 or WP_085155276.1.
- ATP [cytosol] + H2O [cytosol] + Methanesulfonate [extracellular space] => ADP [cytosol] + H+ [cytosol] + Methanesulfonate [cytosol] + Phosphate [cytosol]. Methanesulfonate transport via ABC system, encoded by WP_085150454.1 and WP_085150468.1 and WP_085157264.1.
- Sodium [cytosol] + 2 H+ [extracellular space] => 2 H+ [cytosol] + Sodium [extracellular space]. Sodium proton antiporter (H:NA is 2), encoded by WP_085152701.1.
- H+ [periplasm] + Ammonium [periplasm] => H+ [cytosol] + Ammonium [cytosol]. Ammonia ireversible transport (periplasm), encoded by WP_085153143.1.
- ATP [cytosol] + H2O [cytosol] + Nickel [extracellular space] => ADP [cytosol] + H+ [cytosol] + Nickel [cytosol] + Phosphate [cytosol]. Nickel transport via ABC system (EC 3.6.3.24), no gene assigned.
- Nitrite [cytosol] + H+ [extracellular space] => H+ [cytosol] + Nitrite [extracellular space]. Nitrite transport out via proton antiport, encoded by WP_085150260.1.
- H+ [extracellular space] + Nitrate [extracellular space] => H+ [cytosol] + Nitrate [cytosol]. Nitrate transport in via proton symport, encoded by WP_085152390.1.
- Nitrite [cytosol] + Nitrate [extracellular space] => Nitrate [cytosol] + Nitrite [extracellular space]. Nitrate transport in via nitrite antiport, encoded by WP_085153940.1.
- H+ [periplasm] + Undecaprenyl diphosphate galactose-rhamnose-mannose-abequose-acetyl [cytosol] => H+ [cytosol] + Undecaprenyl diphosphate galactose-rhamnose-mannose-abequose-acetyl [periplasm]. O-antigen unit (O5) translocase, no gene assigned.
- Undecaprenyl diphosphate galactose-rhamnose-mannose-abequose-acetyl [periplasm] => Undecaprenyl diphosphate galactose-rhamnose-mannose-abequose-acetyl [extracellular space]. O-antigen unit (O5) translocase, no gene assigned.
- H+ [extracellular space] + Phenylacetic acid [extracellular space] <=> H+ [cytosol] + Phenylacetic acid [cytosol]. PACt2r, no gene assigned.
- Phthiocerol dimycocerosate A (Mtb) [cytosol] => Phthiocerol dimycocerosate A (Mtb) [extracellular space]. Pdima translocase, encoded by WP_085154833.1.
- ATP [cytosol] + H2O [cytosol] + Phosphate [extracellular space] => ADP [cytosol] + H+ [cytosol] + 2 Phosphate [cytosol]. Phosphate transport via ABC system (EC 3.6.3.27), encoded by WP_085156324.1.
- ATP [cytosol] + H2O [cytosol] + L-Proline [extracellular space] => ADP [cytosol] + H+ [cytosol] + Phosphate [cytosol] + L-Proline [cytosol]. L-proline transport via ABC system, encoded by WP_085154262.1 and WP_085154264.1 and WP_085154266.1 and WP_085154268.1.
- ATP [cytosol] + H2O [cytosol] + Putrescine [extracellular space] => ADP [cytosol] + H+ [cytosol] + Phosphate [cytosol] + Putrescine [cytosol]. Putrescine transport via ABC system (EC 3.6.3.31), encoded by WP_085151096.1 and WP_085151097.1 and WP_085151098.1 and WP_085152925.1.
- Putrescine [cytosol] + Agmatine [periplasm] <=> Agmatine [cytosol] + Putrescine [periplasm]. Agmatine/putrescine antiporter (periplasm), no gene assigned.
- ATP [cytosol] + H2O [cytosol] + D-Ribose [extracellular space] => ADP [cytosol] + H+ [cytosol] + Phosphate [cytosol] + D-Ribose [cytosol]. D-ribose transport via ABC system (EC 3.6.3.17), encoded by WP_085154045.1 and WP_085154047.1 and WP_085154049.1.
- H+ [extracellular space] + Shikimate [extracellular space] <=> H+ [cytosol] + Shikimate [cytosol]. SKMt2, encoded by WP_085157273.1.
- H+ [extracellular space] + Sulfate [extracellular space] => H+ [cytosol] + Sulfate [cytosol]. Sulfate transport in via proton symport, encoded by WP_085149913.1.
- ATP [cytosol] + H2O [cytosol] + Spermidine [extracellular space] => ADP [cytosol] + H+ [cytosol] + Phosphate [cytosol] + Spermidine [cytosol]. Spermidine transport via ABC system (EC 3.6.3.31), encoded by WP_085151096.1 and WP_085151097.1 and WP_085151098.1 and WP_085152925.1.
- Sulfur [extracellular space] <=> Sulfur [cytosol]. Sulfur diffusion, spontaneous (no gene).
- ATP [cytosol] + H2O [cytosol] + Sulfoacetate [extracellular space] => ADP [cytosol] + H+ [cytosol] + Phosphate [cytosol] + Sulfoacetate [cytosol]. Sulfoacetate transport via ABC system, encoded by WP_085150454.1 and WP_085150468.1 and WP_085157264.1.
- ATP [cytosol] + H2O [cytosol] + Sulfate [extracellular space] => ADP [cytosol] + H+ [cytosol] + Phosphate [cytosol] + Sulfate [cytosol]. Sulfate transport via ABC system (EC 3.6.3.25), encoded by WP_085153276.1 and WP_085153278.1 and WP_085153279.1 and WP_085153281.1.
- ATP [cytosol] + H2O [cytosol] + Taurine [extracellular space] => ADP [cytosol] + H+ [cytosol] + Phosphate [cytosol] + Taurine [cytosol]. Taurine transport via ABC system (EC 3.6.3.36), encoded by (WP_085150454.1 and WP_085150468.1 and WP_085157264.1) or (WP_085157264.1 and WP_085157267.1 and WP_085157270.1).
- ATP [cytosol] + H2O [cytosol] + Trehalose [extracellular space] => ADP [cytosol] + H+ [cytosol] + Phosphate [cytosol] + Trehalose [cytosol]. Trehalose  transport via ABC system, encoded by WP_085154045.1 and WP_085154047.1 and WP_085154049.1.
- ATP [cytosol] + H2O [cytosol] + Thiosulfate [extracellular space] => ADP [cytosol] + H+ [cytosol] + Phosphate [cytosol] + Thiosulfate [cytosol]. Thiosulfate transport via ABC system (EC 3.6.3.25), encoded by WP_085153276.1 and WP_085153278.1 and WP_085153279.1 and WP_085153281.1.
- H+ [periplasm] + Tetradecanoate (n-C14:0) [periplasm] => H+ [cytosol] + Tetradecanoate (n-C14:0) [cytosol]. Tetradecanoate transport via proton symport, encoded by WP_085150920.1.
- H+ [extracellular space] + Uracil [extracellular space] => H+ [cytosol] + Uracil [cytosol]. Uracil transport in via proton symport, encoded by WP_085151611.1.
- H+ [extracellular space] + L-Valine [extracellular space] <=> H+ [cytosol] + L-Valine [cytosol]. L valine reversible transport via proton symport, encoded by WP_085156194.1 and WP_085156197.1.
- H+ [extracellular space] + Xanthine [extracellular space] => H+ [cytosol] + Xanthine [cytosol]. Xanthine transport in via proton symport, encoded by WP_085148215.1.
- Cadmium [cytosol] + H+ [extracellular space] + Potassium [extracellular space] => H+ [cytosol] + Potassium [cytosol] + Cadmium [extracellular space]. Cadminum transport out via antiport, encoded by WP_085151649.1.
- Potassium [cytosol] + Sodium [extracellular space] => Sodium [cytosol] + Potassium [extracellular space]. NAKtr, encoded by WP_085150846.1.
- ATP [cytosol] + H2O [cytosol] + Potassium [extracellular space] => ADP [cytosol] + H+ [cytosol] + Potassium [cytosol] + Phosphate [cytosol]. Potassium ABC transporter (EC 3.6.3.12), encoded by WP_085154964.1 and WP_085154966.1 and WP_085154968.1.
- Zinc [cytosol] + H+ [extracellular space] + Potassium [extracellular space] => H+ [cytosol] + Potassium [cytosol] + Zinc [extracellular space]. Zinc transport out via antiport, encoded by WP_085151649.1.
- Citrate [extracellular space] + H+ [extracellular space] + Zinc [extracellular space] => Citrate [cytosol] + H+ [cytosol] + Zinc [cytosol]. Citrate transport in via Zn complex, no gene assigned.
- ATP [cytosol] + H2O [cytosol] + Cu2+ [extracellular space] => ADP [cytosol] + Cu2+ [cytosol] + H+ [cytosol] + Phosphate [cytosol]. Copper transport via ABC system (EC 3.6.3.4), encoded by WP_085150009.1.
- ATP [cytosol] + Cu2+ [cytosol] + H2O [cytosol] => ADP [cytosol] + H+ [cytosol] + Phosphate [cytosol] + Cu2+ [extracellular space]. Copper export via ATPase (EC 3.6.3.4), encoded by WP_085150009.1 or WP_085156127.1.

Genes: WP_085151088.1, WP_085152235.1, WP_085150521.1, WP_085150454.1, WP_085150468.1, WP_085157264.1, WP_085153660.1, WP_085153408.1, WP_085151649.1, WP_085154262.1, WP_085154264.1, WP_085154266.1, WP_085154268.1, WP_085154053.1, WP_085154296.1, WP_085150009.1, WP_085156127.1, WP_085150920.1, WP_085152226.1, WP_085154384.1, WP_085150898.1, WP_085150899.1, WP_085151198.1, WP_085151199.1, WP_085151200.1, WP_085154994.1, WP_085154996.1, WP_085155405.1, WP_085151365.1, WP_085151368.1, WP_068245498.1, WP_085155634.1, WP_085155625.1, WP_085153537.1, WP_085155301.1, WP_085154045.1, WP_085154047.1, WP_085154049.1, WP_085154320.1, WP_085154322.1, WP_085151871.1, WP_085152582.1, WP_085152584.1, WP_085152585.1, WP_085150480.1, WP_085150482.1, WP_085149992.1, WP_085149085.1, WP_085152091.1, WP_085152662.1, WP_085156194.1, WP_085156197.1, WP_085154964.1, WP_085154966.1, WP_085154968.1, WP_085151292.1, WP_085151293.1, WP_085151294.1, WP_085157084.1, WP_085152122.1, WP_085152123.1, WP_085152124.1, WP_085148209.1, WP_085154034.1, WP_085151222.1, WP_085155276.1, WP_085150846.1, WP_085152701.1, WP_085153143.1, WP_085150260.1, WP_085152390.1, WP_085153940.1, WP_085154833.1, WP_085156324.1, WP_085151096.1, WP_085151097.1, WP_085151098.1, WP_085152925.1, WP_085157273.1, WP_085149913.1, WP_085153276.1, WP_085153278.1, WP_085153279.1, WP_085153281.1, WP_085157267.1, WP_085157270.1, WP_085151611.1, WP_085148215.1

Subsystem: Transport